# Lipid metabolism > glycerolipid biosynthesis > phosphatidate > endoplasmic reticulum phosphatidate biosynthesis > glycerol-3-phosphate acyltransferase (GPAT4-8)

Organism: Brachypodium distachyon
Source: MapMan bin assignment (PLAZA 5.0)

Genes assigned to this bin (7):
- LOC100845289 (glycerol-3-phosphate acyltransferase 5)
- LOC100837979 (glycerol-3-phosphate acyltransferase 5)
- LOC100822140 (glycerol-3-phosphate 2-O-acyltransferase 6)
- LOC100839316 (glycerol-3-phosphate 2-O-acyltransferase 6)
- LOC100845764 (glycerol-3-phosphate 2-O-acyltransferase 6)
- LOC100823826 (glycerol-3-phosphate 2-O-acyltransferase 6)
- LOC100832939 (glycerol-3-phosphate 2-O-acyltransferase 6)

Identifier: 5.2.1.2.2
Parent bin: Lipid metabolism > glycerolipid biosynthesis > phosphatidate > endoplasmic reticulum phosphatidate biosynthesis
